IMP biosynthesis via de novo pathway in Flagellimonas chongwuensis

Class: Purine metabolism. Proteins placed by automatic annotation (unreviewed entries).

Sub-pathway: IMP from 5-formamido-1-(5-phospho-D-ribosyl)imidazole-4-carboxamide
Step 1 of 1: IMP cyclohydrolase (EC 3.5.4.10); phosphoribosylaminoimidazolecarboxamide formyltransferase (EC 2.1.2.3). Genes: purH (GUA46_04115, A0A850NJW8)
  IMP + H2O = 5-formamido-1-(5-phospho-D-ribosyl)imidazole-4-carboxamide [RHEA:18445]
  (6R)-10-formyltetrahydrofolate + 5-amino-1-(5-phospho-beta-D-ribosyl)imidazole-4-carboxamide = 5-formamido-1-(5-phospho-D-ribosyl)imidazole-4-carboxamide + (6S)-5,6,7,8-tetrahydrofolate [RHEA:22192]

Sub-pathway: N(1)-(5-phospho-D-ribosyl)glycinamide from 5-phospho-alpha-D-ribose 1-diphosphate
Step 2 of 2: phosphoribosylamine--glycine ligase (EC 6.3.4.13). Genes: purD (GUA46_01740, A0A850NAU9)
  5-phospho-beta-D-ribosylamine + glycine + ATP = N(1)-(5-phospho-beta-D-ribosyl)glycinamide + ADP + phosphate + H(+) [RHEA:17453]

Sub-pathway: N(2)-formyl-N(1)-(5-phospho-D-ribosyl)glycinamide from N(1)-(5-phospho-D-ribosyl)glycinamide (10-formyl THF route)
Step 1 of 1: phosphoribosylglycinamide formyltransferase 1 (EC 2.1.2.2). Genes: purN (GUA46_02445, A0A850ND13)
  N(1)-(5-phospho-beta-D-ribosyl)glycinamide + (6R)-10-formyltetrahydrofolate = N(2)-formyl-N(1)-(5-phospho-beta-D-ribosyl)glycinamide + (6S)-5,6,7,8-tetrahydrofolate + H(+) [RHEA:15053]

Sub-pathway: 5-amino-1-(5-phospho-D-ribosyl)imidazole from N(2)-formyl-N(1)-(5-phospho-D-ribosyl)glycinamide
Step 1 of 2: phosphoribosylformylglycinamidine synthase (EC 6.3.5.3). Genes: purL (GUA46_09585, A0A850NJK3)
  N(2)-formyl-N(1)-(5-phospho-beta-D-ribosyl)glycinamide + L-glutamine + ATP + H2O = 2-formamido-N(1)-(5-O-phospho-beta-D-ribosyl)acetamidine + L-glutamate + ADP + phosphate + H(+) [RHEA:17129]
Step 2 of 2: phosphoribosylformylglycinamidine cyclo-ligase (EC 6.3.3.1). Genes: GUA46_11470 (A0A850NFV9)
  2-formamido-N(1)-(5-O-phospho-beta-D-ribosyl)acetamidine + ATP = 5-amino-1-(5-phospho-beta-D-ribosyl)imidazole + ADP + phosphate + H(+) [RHEA:23032]

Sub-pathway: 5-amino-1-(5-phospho-D-ribosyl)imidazole-4-carboxylate from 5-amino-1-(5-phospho-D-ribosyl)imidazole (N5-CAIR route)
Step 1 of 2: 5-(carboxyamino)imidazole ribonucleotide synthase (EC 6.3.4.18). Genes: purK (GUA46_05515, A0A850NCU7)
  5-amino-1-(5-phospho-beta-D-ribosyl)imidazole + hydrogencarbonate + ATP = 5-carboxyamino-1-(5-phospho-D-ribosyl)imidazole + ADP + phosphate + 2 H(+) [RHEA:19317]
Step 2 of 2: 5-(carboxyamino)imidazole ribonucleotide mutase (EC 5.4.99.18). Genes: purE (GUA46_05520, A0A850NH93)
  5-carboxyamino-1-(5-phospho-D-ribosyl)imidazole + H(+) = 5-amino-1-(5-phospho-D-ribosyl)imidazole-4-carboxylate [RHEA:13193]

Sub-pathway: 5-amino-1-(5-phospho-D-ribosyl)imidazole-4-carboxamide from 5-amino-1-(5-phospho-D-ribosyl)imidazole-4-carboxylate
Step 1 of 2: phosphoribosylaminoimidazolesuccinocarboxamide synthase (EC 6.3.2.6). Genes: purC (GUA46_11240, A0A850NKT2)
  5-amino-1-(5-phospho-D-ribosyl)imidazole-4-carboxylate + L-aspartate + ATP = (2S)-2-[5-amino-1-(5-phospho-beta-D-ribosyl)imidazole-4-carboxamido]succinate + ADP + phosphate + 2 H(+) [RHEA:22628]
Step 2 of 2: adenylosuccinate lyase (EC 4.3.2.2). Genes: purB (GUA46_09265, A0A850NBE8)
  (2S)-2-[5-amino-1-(5-phospho-beta-D-ribosyl)imidazole-4-carboxamido]succinate = 5-amino-1-(5-phospho-beta-D-ribosyl)imidazole-4-carboxamide + fumarate [RHEA:23920]
  N(6)-(1,2-dicarboxyethyl)-AMP = fumarate + AMP [RHEA:16853]

Sub-pathway: formate from 10-formyl-5,6,7,8-tetrahydrofolate
Step 1 of 1: formyltetrahydrofolate deformylase (EC 3.5.1.10). Genes: purU (GUA46_11415, A0A850NDV0)
  (6R)-10-formyltetrahydrofolate + H2O = (6S)-5,6,7,8-tetrahydrofolate + formate + H(+) [RHEA:19833]
